Organism: Francisella uliginis. Proteins placed by automatic annotation (unreviewed entries).

Sub-pathway: N(2)-acetyl-L-ornithine from L-glutamate
Step 1 of 4: amino-acid N-acetyltransferase (EC 2.3.1.1); glutamate N-acetyltransferase (EC 2.3.1.35). Genes: argJ (F7310_01420, A0A1L4BQI3)
  L-glutamate + acetyl-CoA = N-acetyl-L-glutamate + CoA + H(+) [RHEA:24292]
  N(2)-acetyl-L-ornithine + L-glutamate = N-acetyl-L-glutamate + L-ornithine [RHEA:15349]

Sub-pathway: carbamoyl phosphate from bicarbonate
Step 1 of 1: carbamoyl-phosphate synthase (glutamine-hydrolyzing) (EC 6.3.5.5). Genes: carA (F7310_00150, A0A1L4BPU4)
  hydrogencarbonate + L-glutamine + 2 ATP + H2O = carbamoyl phosphate + L-glutamate + 2 ADP + phosphate + 2 H(+) [RHEA:18633]
  L-glutamine + H2O = L-glutamate + NH4(+) [RHEA:15889]
Step 1 of 1: carbamoyl-phosphate synthase (glutamine-hydrolyzing) (EC 6.3.5.5); carbamoyl-phosphate synthase (ammonia) (EC 6.3.4.16). Genes: carB (F7310_00145, A0A1L4BPU3)
  hydrogencarbonate + L-glutamine + 2 ATP + H2O = carbamoyl phosphate + L-glutamate + 2 ADP + phosphate + 2 H(+) [RHEA:18633]
  hydrogencarbonate + NH4(+) + 2 ATP = carbamoyl phosphate + 2 ADP + phosphate + 2 H(+) [RHEA:18029]

Sub-pathway: L-arginine from L-ornithine and carbamoyl phosphate
Step 2 of 3: argininosuccinate synthase (EC 6.3.4.5). Genes: argG (F7310_01445, A0A1L4BQI6)
  L-citrulline + L-aspartate + ATP = 2-(N(omega)-L-arginino)succinate + AMP + diphosphate + H(+) [RHEA:10932]
Step 3 of 3: argininosuccinate lyase (EC 4.3.2.1). Genes: F7310_01440 (A0A1L4BQI7)
  2-(N(omega)-L-arginino)succinate = fumarate + L-arginine [RHEA:24020]

Not placed at a step:
Other members. Genes: argR (F7310_01435, A0A1L4BQK4)

Pathway: L-arginine biosynthesis (amino-acid biosynthesis) in Francisella uliginis.
